One subsystem of EMBL GEMs Hyphomonas johnsonii MHS 2, a genome-scale metabolic model of Hyphomonas johnsonii MHS 2: 10 reactions and 7 genes.
The model file names no subsystems; reactions are grouped by the subsystem or pathway that their identifiers have in BiGG, VMH, KEGG or MetaCyc, so a group may be only a fragment of its pathway.

reaction | equation | compartment | EC | gene rule | PMID
Dihydroxy acid dehydratase  2 3 dihydroxy 3 methylpentanoate | (R)-2,3-Dihydroxy-3-methylpentanoate -> H2O + R 2 Oxo 3 methylpentanoate | cytosol | - | - | -
Isoleucine dehydrogenase | H2O + L-Isoleucine + Nicotinamide adenine dinucleotide <-> H+ + Nicotinamide adenine dinucleotide - reduced + Ammonium + R 2 Oxo 3 methylpentanoate | cytosol | 1.4.1.20, 1.4.1.9 | WP_035619396.1 | -
Gamma glutamyltransferase | Reduced glutathione + H2O <-> Cys-Gly + L-Glutamate | extracellular space | 3.4.19, 3.4.19.13 | WP_051618730.1 | -
Imidazoleglycerol phosphate dehydratase | D-erythro-1-(Imidazol-4-yl)glycerol 3-phosphate + H+ -> H2O + 3-(Imidazol-4-yl)-2-oxopropyl phosphate | cytosol | 4.2.1.19 | WP_035616995.1 | -
Histidinol phosphate transaminase | L-Glutamate + 3-(Imidazol-4-yl)-2-oxopropyl phosphate -> 2-Oxoglutarate + H+ + L-Histidinol phosphate | cytosol | 2.6.1.9 | WP_035612696.1 | -
Ornithine carbamoyltransferase | Carbamoyl phosphate + L Ornithine <-> L-Citrulline + H+ + Phosphate | cytosol | 2.1.3.3 | WP_035618804.1 | -
O succinylhomoserine lyase  methanethiol | O-Succinyl-L-homoserine + Methanethiol -> H+ + L-Methionine + Succinate | cytosol | 4.2.99.9 | - | -
L methionine S oxide reductase  H2O2 | Hydrogen peroxide + L-Methionine -> H2O + L Methionine S oxide | cytosol | - | WP_035617357.1 | -
L methionine S oxide reductase  trdrd | Reduced thioredoxin + L Methionine S oxide -> H2O + L-Methionine + Oxidized thioredoxin | cytosol | 1.8.4.13, 1.8.4.14 | WP_035617357.1 | -
Tryptophanase  L cysteine | L-Cysteine + H2O -> H+ + Hydrogen sulfide + Ammonium + Pyruvate | cytosol | 4.4.1.1, 4.4.1.28, 4.4.1.8 | WP_035613638.1 | -

Genes: WP_051618730.1, WP_035612696.1, WP_035616995.1, WP_035619396.1, WP_035617357.1, WP_035618804.1, WP_035613638.1

Subsystem: Amino acids and related molecules